D-alanine biosynthesis in Chryseobacterium potabilaquae

Class: Amino-acid biosynthesis. Proteins placed by automatic annotation (unreviewed entries).

Sub-pathway: D-alanine from L-alanine
Step 1 of 1: alanine racemase (EC 5.1.1.1). Genes: alr (CHRY9293_01394, A0A6N4X2U6)
  L-alanine = D-alanine [RHEA:20249]
